Pathway: Glycerolipid metabolism - Lacticaseibacillus paracasei BL23
KEGG pathway lcb00561
Organism: Lacticaseibacillus paracasei BL23 (Prokaryotes > Bacteria > Bacilli > Lacticaseibacillus)
Projected from a reference pathway through KEGG orthologs, so not all of it need apply to this organism.
Class: Metabolism > Lipid metabolism

## Reactions
1-Acyl-sn-glycerol 3-phosphate => Phosphatidate. Phosphatidate + CoA <=> 1-Acyl-sn-glycerol 3-phosphate + Acyl-CoA (R02241, EC 2.3.1.51). Catalysed by 1-acyl-sn-glycerol-3-phosphate acyltransferase: plsC (LCABL_18020).
Glycerol => sn-Glycerol 3-phosphate. ATP + Glycerol <=> ADP + sn-Glycerol 3-phosphate (R00847, EC 2.7.1.30). Catalysed by glycerol kinase: glpK (LCABL_07240), glpK (LCABL_28240).
Acyl phosphate + sn-Glycerol 3-phosphate => 1-Acyl-sn-glycerol 3-phosphate. Acyl phosphate + sn-Glycerol 3-phosphate <=> 1-Acyl-sn-glycerol 3-phosphate + Orthophosphate (R12241, EC 2.3.1.275). Catalysed by acyl phosphate:glycerol-3-phosphate acyltransferase: LCABL_16310.
1,2-Diacyl-sn-glycerol => Phosphatidate. ATP + 1,2-Diacyl-sn-glycerol <=> ADP + Phosphatidate (R02240, EC 2.7.1.107). Catalysed by diacylglycerol kinase (ATP): LCABL_12250.
Diglucosyldiacylglycerol => Glycerophosphoglycoglycerolipid. Phosphatidylglycerol + Diglucosyldiacylglycerol <=> 1,2-Diacyl-sn-glycerol + Glycerophosphoglycoglycerolipid (R05081, EC 2.7.8.20). Catalysed by lipoteichoic acid synthase: yfnI (LCABL_09330), LCABL_12830.
Digalactosyl-diacylglycerol => 1,2-Diacyl-3-beta-D-galactosyl-sn-glycerol. Digalactosyl-diacylglycerol + H2O <=> 1,2-Diacyl-3-beta-D-galactosyl-sn-glycerol + D-Galactose (R04470, EC 3.2.1.22). Catalysed by alpha-galactosidase: galA (LCABL_12010), agaS (LCABL_22590).
1,2-Diacyl-sn-glycerol => 1,2-Diacyl-3-alpha-D-glucosyl-sn-glycerol. UDP-glucose + 1,2-Diacyl-sn-glycerol <=> UDP + 1,2-Diacyl-3-alpha-D-glucosyl-sn-glycerol (R10850, EC 2.4.1.337). Catalysed by 1,2-diacylglycerol 3-alpha-glucosyltransferase: rfaG (LCABL_09270).
alpha-Kojibiosyldiacylglycerol => Glycerophosphoglycoglycerolipid. Phosphatidylglycerol + alpha-Kojibiosyldiacylglycerol <=> 1,2-Diacyl-sn-glycerol + Glycerophosphoglycoglycerolipid (R10849, EC 2.7.8.20). Catalysed by lipoteichoic acid synthase: yfnI, LCABL_12830.
Glycerone => Glycerone phosphate. Phosphoenolpyruvate + Glycerone <=> Pyruvate + Glycerone phosphate (R01012, EC 2.7.1.121). Catalysed by phosphoenolpyruvate---glycerone phosphotransferase subunit DhaK: dhaK (LCABL_04180), dak1B (LCABL_04940); phosphoenolpyruvate---glycerone phosphotransferase subunit DhaL: LCABL_04170, dhak2 (LCABL_04930); phosphoenolpyruvate---glycerone phosphotransferase subunit DhaM: dhaM (LCABL_04920).
Acyl-[acyl-carrier protein] => Acyl phosphate. Acyl-[acyl-carrier protein] + Orthophosphate <=> Acyl phosphate + Acyl-carrier protein (R12240, EC 2.3.1.274). Catalysed by phosphate acyltransferase: plsX (LCABL_18290).
